Organism: Setaria italica
Source: MapMan bin assignment (PLAZA 5.0)

Genes assigned to this bin (1):
- Seita.9G552200

MapMan bin: Photosynthesis > photophosphorylation > photosystem II > assembly > assembly factor (LTO1)
Identifier: 1.1.1.3.18
Parent bin: Photosynthesis > photophosphorylation > photosystem II > assembly
